Phosphotransferase system (PTS) - Qipengyuania citrea
KEGG pathway qci02060
Organism: Qipengyuania citrea (Prokaryotes > Bacteria > Alphaproteobacteria > Qipengyuania)
The steps and any description are KEGG's general ones. This genome's genes are matched to them by orthology.
Class: Environmental Information Processing > Membrane transport

Interactions and regulation (reference wiring, genes placed by orthology):
NCF85_02620 [ptsH] activates NCF85_02625 [manXa] by phosphorylation.
NCF85_02625 [manXa] is linked to D-Mannose 6-phosphate (relation type not given).
D-Mannose is linked to NCF85_02625 [manXa] (relation type not given).

Genes:
NCF85_02620: HPr family phosphocarrier protein [K02784]
NCF85_02625: PTS sugar transporter subunit IIA [K02793; EC 2.7.1.191]
ptsP (NCF85_01495): phosphoenolpyruvate--protein phosphotransferase [K08484; EC 2.7.3.9]
